One subsystem of EMBL GEMs Syntrophomonas zehnderi OL 4, a genome-scale metabolic model of Syntrophomonas zehnderi OL 4: 58 reactions and 1 gene.
The model file names no subsystems; reactions are grouped by the subsystem or pathway that their identifiers have in BiGG, VMH, KEGG or MetaCyc, so a group may be only a fragment of its pathway.

1. LalaDgluMdap (tripeptide) transport via diffusion (extracellular to periplasm)
   L-alanine-D-glutamate-meso-2,6-diaminoheptanedioate [extracellular space] <=> L-alanine-D-glutamate-meso-2,6-diaminoheptanedioate [periplasm]

2. 4-hydroxy-benzyl alcohol transport via diffusion (extracellular to periplasm)
   4-Hydroxy-benzyl alcohol [extracellular space] <=> 4-Hydroxy-benzyl alcohol [periplasm]
   Genes: WP_046499469.1

3. Acetate transport via diffusion (extracellular to periplasm)
   Acetate [extracellular space] <=> Acetate [periplasm]
   Genes: WP_046499469.1

4. GlcNAc-anhMurNAc transport via diffusion (extracellular to periplasm)
   N-Acetyl-D-glucosamine(anhydrous)N-Acetylmuramic acid [extracellular space] <=> N-Acetyl-D-glucosamine(anhydrous)N-Acetylmuramic acid [periplasm]

5. Arsenite transport via diffusion (extracellular to periplasm)
   Arsenite [extracellular space] <=> Arsenite [periplasm]

6. Butyrate transport via diffusion (extracellular to periplasm)
   Butyrate (n-C4:0) [extracellular space] <=> Butyrate (n-C4:0) [periplasm]
   Genes: WP_046499469.1

7. Calcium (Ca+2) transport via diffusion (extracellular to periplasm), EC 3.6.3.8
   Calcium [extracellular space] <=> Calcium [periplasm]
   Genes: WP_046499469.1

8. Cadmium (Cd+2) transport via diffusion (extracellular to periplasm)
   Cadmium [extracellular space] <=> Cadmium [periplasm]
   Genes: WP_046499469.1

9. Chloride (Cl-1) transport via diffusion (extracellular to periplasm)
   Chloride [extracellular space] <=> Chloride [periplasm]
   Genes: WP_046499469.1

10. CO2 transport via diffusion (extracellular to periplasm)
   CO2 [extracellular space] <=> CO2 [periplasm]
   Genes: WP_046499469.1

11. Cobalt (Co+2) transport via diffusion (extracellular to periplasm)
   Co2+ [extracellular space] <=> Co2+ [periplasm]
   Genes: WP_046499469.1

12. L-carnitine transport via diffusion (extracellular to periplasm)
   L-Carnitine [extracellular space] <=> L-Carnitine [periplasm]

13. Copper (Cu+2) transport via diffusion (extracellular to periplasm)
   Cu2+ [extracellular space] <=> Cu2+ [periplasm]
   Genes: WP_046499469.1

14. Copper (Cu+1) transport via diffusion (extracellular to periplasm)
   Cu+ [extracellular space] <=> Cu+ [periplasm]
   Genes: WP_046499469.1

15. L-cysteine transport via diffusion (extracellular to periplasm)
   L-Cysteine [extracellular space] <=> L-Cysteine [periplasm]

16. Decanoate transport via diffusion (extracellular to periplasm)
   Decanoate (n-C10:0) [extracellular space] <=> Decanoate (n-C10:0) [periplasm]

17. Ethanol transport via diffusion (extracellular to periplasm)
   Ethanol [extracellular space] <=> Ethanol [periplasm]
   Genes: WP_046499469.1

18. Iron (II) transport via diffusion (extracellular to periplasm)
   Fe2+ [extracellular space] <=> Fe2+ [periplasm]
   Genes: WP_046499469.1

19. Iron (III) transport via diffusion (extracellular to periplasm)
   Fe3+ [extracellular space] <=> Fe3+ [periplasm]
   Genes: WP_046499469.1

20. Formate transport via diffusion (extracellular to periplasm)
   Formate [extracellular space] <=> Formate [periplasm]
   Genes: WP_046499469.1

21. Glycero-3-phosphoethanolamine transport via diffusion (extracellular to periplasm)
   Sn-Glycero-3-phosphoethanolamine [extracellular space] <=> Sn-Glycero-3-phosphoethanolamine [periplasm]

22. Glycerophoglycerol transport via diffusion (extracellular to periplasm)
   Glycerophosphoglycerol [extracellular space] <=> Glycerophosphoglycerol [periplasm]

23. D-galacturonate transport via diffusion (extracellular to periplasm)
   D-Galacturonate [extracellular space] <=> D-Galacturonate [periplasm]
   Genes: WP_046499469.1

24. Gamma-butyrobetaine transport via diffusion (extracellular to periplasm)
   Gamma-butyrobetaine [extracellular space] <=> Gamma-butyrobetaine [periplasm]

25. D-glucarate transport via diffusion (extracellular to periplasm)
   D-Glucarate [extracellular space] <=> D-Glucarate [periplasm]

26. D-glucuronat transport via diffusion (extracellular to periplasm)
   D-Glucuronate [extracellular space] <=> D-Glucuronate [periplasm]
   Genes: WP_046499469.1

27. Glycine betaine transport via diffusion (extracellular to periplasm)
   Glycine betaine [extracellular space] <=> Glycine betaine [periplasm]

28. D-glycerate transport via diffusion (extracellular to periplasm)
   (R)-Glycerate [extracellular space] <=> (R)-Glycerate [periplasm]

29. Glycerol transport via diffusion (extracellular to periplasm)
   Glycerol [extracellular space] <=> Glycerol [periplasm]
   Genes: WP_046499469.1

30. H2O transport via diffusion (extracellular to periplasm)
   H2O [extracellular space] <=> H2O [periplasm]
   Genes: WP_046499469.1 (can also be spontaneous)

31. H2s transport via diffusion (extracellular to periplasm)
   Hydrogen sulfide [extracellular space] <=> Hydrogen sulfide [periplasm]

32. Hydrogen transport via diffusion (extracellular to periplasm)
   H2 [extracellular space] <=> H2 [periplasm]
   Genes: WP_046499469.1

33. Mercury (Hg+2) transport via diffusion (extracellular to periplasm)
   Hg2+ [extracellular space] <=> Hg2+ [periplasm]

34. Proton transport via diffusion (extracellular to periplasm)
   H+ [extracellular space] <=> H+ [periplasm]
   Genes: WP_046499469.1

35. Hexanoate transport via diffusion (extracellular to periplasm)
   Hexanoate (n-C6:0) [extracellular space] <=> Hexanoate (n-C6:0) [periplasm]

36. L-isoleucine transport via diffusion (extracellular to periplasm)
   L-Isoleucine [extracellular space] <=> L-Isoleucine [periplasm]
   Genes: WP_046499469.1

37. Potassium transport via diffusion (extracellular to periplasm)
   Potassium [extracellular space] <=> Potassium [periplasm]
   Genes: WP_046499469.1

38. L-leucine transport via diffusion (extracellular to periplasm)
   L-Leucine [extracellular space] <=> L-Leucine [periplasm]
   Genes: WP_046499469.1

39. L-lysine transport via diffusion (extracellular to periplasm)
   L-Lysine [extracellular space] <=> L-Lysine [periplasm]
   Genes: WP_046499469.1

40. Melibiose transport via diffusion (extracellular to periplasm)
   Melibiose [extracellular space] <=> Melibiose [periplasm]

41. Methanol transport via diffusion (extracellular to periplasm)
   Methanol [extracellular space] <=> Methanol [periplasm]
   Genes: WP_046499469.1

42. Magnesium (Mg+2) transport via diffusion (extracellular to periplasm)
   Magnesium [extracellular space] <=> Magnesium [periplasm]
   Genes: WP_046499469.1

43. Manganese (Mn+2) transport via diffusion (extracellular to periplasm)
   Mn2+ [extracellular space] <=> Mn2+ [periplasm]
   Genes: WP_046499469.1

44. Sodium transport via diffusion (extracellular to periplasm)
   Sodium [extracellular space] <=> Sodium [periplasm]
   Genes: WP_046499469.1

45. Ammonia transport via diffusion (extracellular to periplasm)
   Ammonium [extracellular space] <=> Ammonium [periplasm]
   Genes: WP_046499469.1 (can also be spontaneous)

46. Nickel transport via diffusion (extracellular to periplasm)
   Nickel [extracellular space] <=> Nickel [periplasm]
   Genes: WP_046499469.1

47. Nitrite transport via diffusion (extracellular to periplasm)
   Nitrite [extracellular space] <=> Nitrite [periplasm]
   Genes: WP_046499469.1

48. Nitrate transport via diffusion (extracellular to periplasm)
   Nitrate [extracellular space] <=> Nitrate [periplasm]
   Genes: WP_046499469.1

49. Octanoate transport via diffusion (extracellular to periplasm)
   Octanoate (n-C8:0) [extracellular space] <=> Octanoate (n-C8:0) [periplasm]

50. Phosphate transport via diffusion (extracellular to periplasm)
   Phosphate [extracellular space] <=> Phosphate [periplasm]
   Genes: WP_046499469.1

51. Propionate transport via diffusion
   Propionate (n-C3:0) [extracellular space] <=> Propionate (n-C3:0) [periplasm]
   Genes: WP_046499469.1

52. Pyruvate transport via diffusion (extracellular to periplasm)
   Pyruvate [extracellular space] <=> Pyruvate [periplasm]
   Genes: WP_046499469.1

53. Ribose transport via diffusion (extracellular to periplasm)
   D-Ribose [extracellular space] <=> D-Ribose [periplasm]

54. Sulfite transport via diffusion (extracellular to periplasm)
   Sulfite [extracellular space] <=> Sulfite [periplasm]
   Genes: WP_046499469.1

55. Sulfate transport via diffusion (extracellular to periplasm)
   Sulfate [extracellular space] <=> Sulfate [periplasm]
   Genes: WP_046499469.1

56. Thiosulfate transport via diffusion (extracellular to periplasm)
   Thiosulfate [extracellular space] <=> Thiosulfate [periplasm]
   Genes: WP_046499469.1

57. L-valine transport via diffusion (extracellular to periplasm)
   L-Valine [extracellular space] <=> L-Valine [periplasm]
   Genes: WP_046499469.1

58. Zinc (Zn+2) transport via diffusion (extracellular to periplasm)
   Zinc [extracellular space] <=> Zinc [periplasm]
   Genes: WP_046499469.1

Subsystem: Transport, Outer Membrane Porin